D-glycero-D-manno-heptose 7-phosphate biosynthesis in Rhodoplanes roseus

Class: Carbohydrate biosynthesis. Proteins placed by automatic annotation (unreviewed entries).

Sub-pathway: D-glycero-alpha-D-manno-heptose 7-phosphate and D-glycero-beta-D-manno-heptose 7-phosphate from sedoheptulose 7-phosphate
Step 1 of 1: D-sedoheptulose-7-phosphate isomerase (EC 5.3.1.28). Genes: gmhA (CH341_16490, A0A327KY87)
  2 D-sedoheptulose 7-phosphate = D-glycero-alpha-D-manno-heptose 7-phosphate + D-glycero-beta-D-manno-heptose 7-phosphate [RHEA:27489]
